Glycogen biosynthesis in Robiginitalea myxolifaciens

Class: Glycan biosynthesis. Proteins placed by automatic annotation (unreviewed entries).

Other members. Genes: glgB (SAMN04490243_2234, A0A1I6H4B0)
